A KEGG organism pathway
Organism: Dyella sp. GSA-30 (Prokaryotes > Bacteria > other Gammaproteobacteria > Dyella)
Genes are placed on KEGG's reference pathway by orthology. The organism may not use every step.

Reactions
- Methylphosphonate => alpha-D-Ribose 1-methylphosphonate 5-triphosphate. ATP + Methylphosphonate <=> alpha-D-Ribose 1-methylphosphonate 5-triphosphate + Adenine (R10185, EC 2.7.8.37). Catalysed by alpha-D-ribose 1-methylphosphonate 5-triphosphate synthase subunit PhnL: phnL (DYGSA30_44320); alpha-D-ribose 1-methylphosphonate 5-triphosphate synthase subunit PhnI: phnI (DYGSA30_44290); alpha-D-ribose 1-methylphosphonate 5-triphosphate synthase subunit PhnH: DYGSA30_44280; alpha-D-ribose 1-methylphosphonate 5-triphosphate synthase subunit PhnG: phnG (DYGSA30_44270).
- alpha-D-Ribose 1-methylphosphonate 5-triphosphate => alpha-D-Ribose 1-methylphosphonate 5-phosphate. alpha-D-Ribose 1-methylphosphonate 5-triphosphate + H2O <=> alpha-D-Ribose 1-methylphosphonate 5-phosphate + Diphosphate (R10186, EC 3.6.1.63). Catalysed by alpha-D-ribose 1-methylphosphonate 5-triphosphate diphosphatase: DYGSA30_44330.
- alpha-D-Ribose 1-methylphosphonate 5-phosphate => Methane + alpha-D-Ribose 1,2-cyclic phosphate 5-phosphate. alpha-D-Ribose 1-methylphosphonate 5-phosphate + S-Adenosyl-L-methionine + Reduced acceptor <=> alpha-D-Ribose 1,2-cyclic phosphate 5-phosphate + Methane + L-Methionine + 5'-Deoxyadenosine + Acceptor (R10204, EC 4.7.1.1). Catalysed by alpha-D-ribose 1-methylphosphonate 5-phosphate C-P lyase: DYGSA30_44300.

Name of this pathway: Phosphonate and phosphinate metabolism - Dyella sp. GSA-30
KEGG pathway dyg00440
Class: Metabolism > Metabolism of other amino acids

Natural products containing carbon-phosphorous bonds, so-called C-P compounds, are derivatives of phosphonate and phosphinate with substitution of alkyl group for hydrogen of phosphorus-hydrogen bonds. C-P compounds have been found in many organisms, but only protists and bacteria, mostly Actinobacteria, have biosynthetic capacity. A common reaction in the biosynthetic pathway is C-P bond forming reaction from phosphoenolpyruvate (PEP) to phosphonopyruvate (PnPy) catalyzed by PEP phosphomutase. 2-Aminoethylphosphonate (AEP) is the most abundant C-P compound in the natural world. AEP derivatives include phosphonoprotein, phosphonoglycan, and phosphonolipid. Other known C-P compounds are bioactive substances used in medicine (antibiotics) and agriculture (herbicide) such as fosfomycin, FR-33289, rhizocticin, and bialaphos.
